Organism: Rufibacter hautae. Proteins placed by automatic annotation (unreviewed entries).

Sub-pathway: 2-oxobutanoate from L-threonine
Step 1 of 1: threonine ammonia-lyase (EC 4.3.1.19). Genes: ilvA (FOA19_21705, A0A5B6TD94)
  L-threonine = 2-oxobutanoate + NH4(+) [RHEA:22108]

Sub-pathway: L-isoleucine from 2-oxobutanoate
Step 1 of 4: acetolactate synthase (EC 2.2.1.6). Genes: ilvB (FOA19_21690, A0A5B6TDG7), ilvN (FOA19_21695, A0A5B6TLM2)
  2 pyruvate + H(+) = (2S)-2-acetolactate + CO2 [RHEA:25249]
Step 3 of 4: dihydroxy-acid dehydratase (EC 4.2.1.9). Genes: ilvD (FOA19_21685, A0A5B6TBK7)
  (2R)-2,3-dihydroxy-3-methylbutanoate = 3-methyl-2-oxobutanoate + H2O [RHEA:24809]
  (2R,3R)-2,3-dihydroxy-3-methylpentanoate = (S)-3-methyl-2-oxopentanoate + H2O [RHEA:27694]
Step 4 of 4: branched-chain-amino-acid transaminase (EC 2.6.1.42). Genes: FOA19_01110 (A0A5B6TGB8)
  L-leucine + 2-oxoglutarate = 4-methyl-2-oxopentanoate + L-glutamate [RHEA:18321]
  L-valine + 2-oxoglutarate = 3-methyl-2-oxobutanoate + L-glutamate [RHEA:24813]
  L-isoleucine + 2-oxoglutarate = (S)-3-methyl-2-oxopentanoate + L-glutamate [RHEA:24801]

Not placed at a step:
Other members. Genes: ilvC (FOA19_21700, A0A5B6TD10)

Pathway: L-isoleucine biosynthesis (amino-acid biosynthesis) in Rufibacter hautae.
